Glutamine biosynthesis in Frigoribacterium NBH87

Genome GCF_014217665.1 (Actinomycetota); 5 of 6 orthologous groups present.

- GlnA, Glutamine synthetase (COG0174; EC 6.3.1.2): F1C15_RS01255 (WP_056054486.1, 445 aa), F1C15_RS01280 (WP_056054503.1, 474 aa)
- GltB1, Glutamate synthase domain 1 (COG0067; EC 1.4.1.13): F1C15_RS01810 (WP_185232651.1, 1526 aa)
- GltB2, Glutamate synthase domain 2 (COG0069; EC 1.4.1.13): F1C15_RS01810 (WP_185232651.1, 1526 aa)
- GltB3, Glutamate synthase domain 3 (COG0070; EC 1.4.1.13): F1C15_RS01810 (WP_185232651.1, 1526 aa)
- GltD, NADPH-dependent glutamate synthase small chain (COG0493; EC 1.4.1.13): F1C15_RS01815 (WP_056054757.1, 485 aa), F1C15_RS13370 (WP_056052984.1, 458 aa)
Not found in this genome: GdhA (COG0334)
